FAD biosynthesis in Diaphorobacter ruginosibacter

Class: Cofactor biosynthesis. Proteins placed by automatic annotation (unreviewed entries).

Sub-pathway: FAD from FMN
Step 1 of 1: FAD synthase (EC 2.7.7.2); riboflavin kinase (EC 2.7.1.26). Genes: H9K76_04085 (A0A7G9RR31)
  FMN + ATP + H(+) = FAD + diphosphate [RHEA:17237]
  riboflavin + ATP = FMN + ADP + H(+) [RHEA:14357]
